Organism: Eisenia fetida. Proteins placed by automatic annotation (unreviewed entries).

Member: cytochrome-c oxidase (EC 7.1.1.9). Genes: E5LP96, COI (A0A0B5CVE5), A0A0K0WWG9, A0A0K0WWH1, A0A0K0WWH5, A0A0K0WWI0, A0A0K0WWI1, A0A0K0WWI2, A0A0K0WWI4, A0A0K0WWI5, A0A0K0WWI7, A0A0K0WWI9, A0A0K0WWJ2, A0A0K0WWK0, A0A0K0WWK5, A0A0K0WWK7, A0A0K0WWK9, A0A0K0WWQ2, A0A0K0WWR4, A0A0K0WWS0, A0A0K0WWS5, A0A0K0WWU7, A0A0K0WWW6, A0A0K0WWX1, A0A0K0WX04
  4 Fe(II)-[cytochrome c] + O2 + 8 H(+)(in) = 4 Fe(III)-[cytochrome c] + 2 H2O + 4 H(+)(out) [RHEA:11436]

Pathway: oxidative phosphorylation (energy metabolism) in Eisenia fetida.
